# LOC101498052 targets

Organism: Cicer arietinum
Source: PlantRegMap
Method: promoter motif matches that lie in conserved elements or pass the FunTFBS conservation filter

Targets with a functional binding site (FunTFBS) (47):
LOC101488329, LOC101488542, LOC101489961, LOC101490408, LOC101491051, LOC101491375, LOC101492038, LOC101493488, LOC101493489, LOC101493911, LOC101494283, LOC101496011, LOC101497417, LOC101498092, LOC101498467, LOC101499066, LOC101499509, LOC101499822, LOC101499877, LOC101500088, LOC101500414, LOC101500623, LOC101502712, LOC101502722, LOC101503229,
LOC101503697, LOC101504583, LOC101504933, LOC101505436, LOC101506327, LOC101506511, LOC101506653, LOC101507068, LOC101507213, LOC101508269, LOC101508391, LOC101509008, LOC101509588, LOC101509628, LOC101511451, LOC101511791, LOC101515789, LOC105851447, TRNAI-UAU, TRNAP-AGG, TRNAP-UGG, TRNAV-CAC

Targets with a motif in a conserved element (250):
HP3, LOC101488284, LOC101488497, LOC101488502, LOC101488572, LOC101488675, LOC101488731, LOC101488942, LOC101488953, LOC101489135, LOC101489173, LOC101489419, LOC101489437, LOC101489653, LOC101489728, LOC101490144, LOC101490311, LOC101490354, LOC101490410, LOC101490628, LOC101490651, LOC101490796, LOC101490864, LOC101490876, LOC101491013,
LOC101491024, LOC101491199, LOC101491227, LOC101491246, LOC101491342, LOC101491452, LOC101491655, LOC101491857, LOC101491893, LOC101492114, LOC101492174, LOC101492182, LOC101492266, LOC101492333, LOC101492437, LOC101492819, LOC101493383, LOC101493445, LOC101493448, LOC101493483, LOC101493836, LOC101493914, LOC101494079, LOC101494372, LOC101494376,
LOC101494825, LOC101494880, LOC101495053, LOC101495136, LOC101495187, LOC101495327, LOC101495339, LOC101495367, LOC101495620, LOC101495849, LOC101495959, LOC101496084, LOC101496197, LOC101496240, LOC101496295, LOC101496627, LOC101496648, LOC101496717, LOC101496810, LOC101497210, LOC101497315, LOC101497358, LOC101497538, LOC101497764, LOC101498063,
LOC101498105, LOC101498112, LOC101498226, LOC101498235, LOC101498373, LOC101498388, LOC101498472, LOC101498600, LOC101498653, LOC101499025, LOC101499262, LOC101499275, LOC101499477, LOC101499495, LOC101499721, LOC101499961, LOC101500015, LOC101500018, LOC101500193, LOC101500207, LOC101500230, LOC101500240, LOC101500454, LOC101500467, LOC101500566,
LOC101500635, LOC101500868, LOC101500918, LOC101501037, LOC101501269, LOC101501394, LOC101501524, LOC101501531, LOC101502026, LOC101502049, LOC101502059, LOC101502209, LOC101502289, LOC101502388, LOC101502519, LOC101502641, LOC101502852, LOC101502959, LOC101503021, LOC101503040, LOC101503089, LOC101503110, LOC101503317, LOC101503624, LOC101503759,
LOC101504079, LOC101504080, LOC101504387, LOC101504705, LOC101504928, LOC101504978, LOC101505154, LOC101505378, LOC101505566, LOC101505976, LOC101506002, LOC101506009, LOC101506062, LOC101506129, LOC101506191, LOC101506198, LOC101506374, LOC101506376, LOC101506527, LOC101506552, LOC101506671, LOC101506804, LOC101506806, LOC101506811, LOC101506851,
LOC101506885, LOC101507085, LOC101507192, LOC101507259, LOC101507319, LOC101507612, LOC101507682, LOC101507842, LOC101508062, LOC101508138, LOC101508221, LOC101508259, LOC101508265, LOC101508442, LOC101508489, LOC101508491, LOC101508594, LOC101508606, LOC101508803, LOC101508984, LOC101508986, LOC101508999, LOC101509142, LOC101509351, LOC101509433,
LOC101509468, LOC101509524, LOC101509759, LOC101509782, LOC101509924, LOC101510178, LOC101510228, LOC101510585, LOC101510635, LOC101510654, LOC101510679, LOC101510700, LOC101510720, LOC101510733, LOC101510742, LOC101510755, LOC101510761, LOC101510772, LOC101510832, LOC101510928, LOC101510949, LOC101511153, LOC101511160, LOC101511262, LOC101511366,
LOC101511385, LOC101511394, LOC101511610, LOC101511731, LOC101511879, LOC101511974, LOC101512248, LOC101512710, LOC101512719, LOC101512723, LOC101512958, LOC101512974, LOC101512983, LOC101513063, LOC101513185, LOC101513245, LOC101513296, LOC101513308, LOC101513621, LOC101513870, LOC101514150, LOC101514272, LOC101514488, LOC101514554, LOC101514591,
LOC101514657, LOC101514744, LOC101514930, LOC101514943, LOC101514996, LOC101515109, LOC101515166, LOC101515286, LOC101515291, LOC105851166, LOC105851306, LOC105851336, LOC105851339, LOC105851687, LOC105852092, LOC105852109, LOC105852429, LOC105852466, LOC105852706, LOC105852930, TRNAM-CAU, TRNAQ-CUG, TRNAT-UGU, trnI-GAU, trnM-CAU

Product: transcription factor TCP5-like
